Glycine cleavage in Thermofilum adornatum 1910b

Genome GCF_000446015.1 (Crenarchaeota); 1 of 5 orthologous groups present.

- Lpd, Dihydrolipoyl dehydrogenase (COG1249; EC 1.8.1.4): N186_RS00710 (WP_020961842.1, 469 aa)
Not found in this genome: GcvP1 (COG0403), GcvP2 (COG1003), GcvT (COG0404), GcvH (COG0509)
